Organism: Hephaestia caeni. Proteins placed by automatic annotation (unreviewed entries).

Member: trehalose-phosphatase (EC 3.1.3.12). Genes: DFR49_2075 (A0A397P9K1)
  alpha,alpha-trehalose 6-phosphate + H2O = alpha,alpha-trehalose + phosphate [RHEA:23420]

Pathway: trehalose biosynthesis (glycan biosynthesis) in Hephaestia caeni.
